Ligand: PIP
Organism: Ovis aries

Receptors in cell-cell communication lists:
1. AQP5 (Aquaporin-5): listed by ConnectomeDB2025; inferred from the human pair; PMID 18696337
2. CD4 (T-cell surface glycoprotein CD4 (Fragment)): listed by ConnectomeDB2025; inferred from the human pair; PMID 10820003